A KEGG organism pathway
Organism: Rhodococcus coprophilus (Prokaryotes > Bacteria > Actinomycetota > Rhodococcus)
Genes are placed on KEGG's reference pathway by orthology. The organism may not use every step.

Genes
lytC_2 (NCTC10994_02626): N-acetylmuramoyl-L-alanine amidase [K01448; EC 3.5.1.28]
hhoB_1 (NCTC10994_01447): serine protease, C-terminal [K04771; EC 3.4.21.107]
ppiA (NCTC10994_02592): peptidylprolyl isomerase [K03767; EC 5.2.1.8]

This pathway is Cationic antimicrobial peptide (CAMP) resistance - Rhodococcus coprophilus.
KEGG pathway rcr01503
Class: Human Diseases > Drug resistance: antimicrobial

Cationic antimicrobial peptides (CAMPs) play an important role in host defense against microbial infection and are key components of the innate immune response. These are found among all classes of life ranging from prokaryotes to humans. In addition to the natural peptides, thousands of synthetic variants have been produced. CAMPs weaken the integrity of the bacterial inner and outer membranes and subsequently kill bacterial cells. On the other hand, bacteria have developed a number of mechanisms against CAMPs. These resistance mechanisms include decreased affinity to CAMPs by substitution of anionic cell surface constituents with cationic molecules; biosynthesis and crosslinking of cell envelope components; external trapping mechanisms that bind or neutralize the CAMPs by direct secretion of proteins, or the release of CAMPs binding molecules from the host cell surface; membrane efflux pumps; and production of peptidases.
